One subsystem of EMBL GEMs Aerococcus suis DSM 21500, a genome-scale metabolic model of Aerococcus suis DSM 21500: 35 reactions and 10 genes.
The model file names no subsystems; reactions are grouped by the subsystem or pathway that their identifiers have in BiGG, VMH, KEGG or MetaCyc, so a group may be only a fragment of its pathway.

1. 4 aminobutyrate reversible transport in via proton symport
   4-Aminobutanoate [extracellular space] + H+ [extracellular space] <=> 4-Aminobutanoate [cytosol] + H+ [cytosol]

2. Acetaldehyde reversible transport
   Acetaldehyde [extracellular space] <=> Acetaldehyde [cytosol]
   Genes: none (spontaneous)

3. Adenine transport in via proton symport
   Adenine [extracellular space] + H+ [extracellular space] => Adenine [cytosol] + H+ [cytosol]

4. L alanine reversible transport via proton symport
   L-Alanine [extracellular space] + H+ [extracellular space] <=> L-Alanine [cytosol] + H+ [cytosol]
   Genes: WP_084098014.1

5. Butyrate transport via proton symport, reversible
   Butyrate (n-C4:0) [extracellular space] + H+ [extracellular space] <=> Butyrate (n-C4:0) [cytosol] + H+ [cytosol]

6. Benzoate transport (diffusion)
   Benzoate [extracellular space] <=> Benzoate [cytosol]
   Genes: none (spontaneous)

7. Choline transport via proton symport
   Choline [extracellular space] + H+ [extracellular space] <=> Choline [cytosol] + H+ [cytosol]

8. CO2 transporter via diffusion
   CO2 [extracellular space] <=> CO2 [cytosol]
   Genes: none (spontaneous)

9. Carnitine/butyrobetaine antiporter
   Gamma-butyrobetaine [cytosol] + L-Carnitine [extracellular space] => L-Carnitine [cytosol] + Gamma-butyrobetaine [extracellular space]

10. Deoxycytidine transport in via proton symport
   Deoxycytidine [extracellular space] + H+ [extracellular space] => Deoxycytidine [cytosol] + H+ [cytosol]
   Genes: WP_084097929.1

11. Deoxyinosine transport in via proton symport
   Deoxyinosine [extracellular space] + H+ [extracellular space] => Deoxyinosine [cytosol] + H+ [cytosol]

12. D lactate transport via proton symport
   H+ [extracellular space] + D-Lactate [extracellular space] <=> H+ [cytosol] + D-Lactate [cytosol]

13. Deoxyribose transport via ABC system
   ATP [cytosol] + H2O [cytosol] + Deoxyribose [extracellular space] => ADP [cytosol] + H+ [cytosol] + Phosphate [cytosol] + Deoxyribose [cytosol]

14. Ethanolamine transport via diffusion  extracellular
   Ethanolamine [extracellular space] <=> Ethanolamine [cytosol]

15. Glyceraldehyde facilitated diffusion
   D-Glyceraldehyde [extracellular space] <=> D-Glyceraldehyde [cytosol]
   Genes: WP_084098172.1

16. Glycerol transport via channel
   Glycerol [cytosol] <=> Glycerol [extracellular space]
   Genes: WP_084098172.1

17. Guanine transport
   Guanine [extracellular space] <=> Guanine [cytosol]

18. H2O transport via diffusion
   H2O [extracellular space] <=> H2O [cytosol]
   Genes: none (spontaneous)

19. H2St
   Hydrogen sulfide [extracellular space] <=> Hydrogen sulfide [cytosol]
   Genes: none (spontaneous)

20. Potassium reversible transport  via proton symport
   H+ [extracellular space] + Potassium [extracellular space] => H+ [cytosol] + Potassium [cytosol]
   Genes: WP_084097937.1 or WP_084099049.1 or WP_084099330.1 or (WP_084099330.1 and WP_084099331.1)

21. Lactose transport via proton symport
   H+ [extracellular space] + Lactose [extracellular space] <=> H+ [cytosol] + Lactose [cytosol]

22. Sodium proton antiporter (H:NA is 1.5)
   2 Sodium [cytosol] + 3 H+ [extracellular space] => 3 H+ [cytosol] + 2 Sodium [extracellular space]

23. Nicotinamide acid uptake
   Nicotinamide [extracellular space] => Nicotinamide [cytosol]

24. Ammonia reversible transport
   Ammonium [extracellular space] <=> Ammonium [cytosol]
   Genes: none (spontaneous)

25. NMN permease
   NMN [extracellular space] => NMN [cytosol]

26. O2 transport  diffusion
   O2 [extracellular space] <=> O2 [cytosol]
   Genes: none (spontaneous)

27. Pantothenate sodium symporter
   Sodium [extracellular space] + (R)-Pantothenate [extracellular space] <=> Sodium [cytosol] + (R)-Pantothenate [cytosol]

28. L-serine via sodium symport
   Sodium [extracellular space] + L-Serine [extracellular space] => Sodium [cytosol] + L-Serine [cytosol]
   Genes: WP_084099227.1

29. Succinate transport via proton symport
   H+ [extracellular space] + Succinate [extracellular space] <=> H+ [cytosol] + Succinate [cytosol]

30. L-threonine  via sodium symport
   Sodium [extracellular space] + L-Threonine [extracellular space] => Sodium [cytosol] + L-Threonine [cytosol]
   Genes: WP_084099227.1

31. Urea transport via facilitate diffusion
   Urea [extracellular space] <=> Urea [cytosol]
   Genes: WP_084098172.1

32. Uridine transport in via proton symport
   H+ [extracellular space] + Uridine [extracellular space] => H+ [cytosol] + Uridine [cytosol]
   Genes: WP_084097929.1

33. Xanthine reversible transport
   Xanthine [extracellular space] <=> Xanthine [cytosol]
   Genes: WP_084099401.1

34. Ornithine transport via diffusion
   Ornithine [extracellular space] <=> Ornithine [cytosol]

35. Putrescine/ornithine antiporter
   Ornithine [cytosol] + Putrescine [extracellular space] <=> Putrescine [cytosol] + Ornithine [extracellular space]
   Genes: WP_084099294.1

Genes: WP_084098014.1, WP_084097929.1, WP_084098172.1, WP_084097937.1, WP_084099049.1, WP_084099330.1, WP_084099331.1, WP_084099294.1, WP_084099227.1, WP_084099401.1

Subsystem: Transport, extracellular